S-adenosyl-L-methionine biosynthesis in Sclerotinia borealis F-4128

Class: Amino-acid biosynthesis. Proteins placed by automatic annotation (unreviewed entries).

Sub-pathway: S-adenosyl-L-methionine from L-methionine
Step 1 of 1: methionine adenosyltransferase (EC 2.5.1.6). Genes: SBOR_7384 (W9CBJ1)
  L-methionine + ATP + H2O = S-adenosyl-L-methionine + phosphate + diphosphate [RHEA:21080]

Not placed at a step:
Other members. Genes: SBOR_9163 (W9C415)
